Organism: Brassica oleracea
Source: MapMan bin assignment (PLAZA 5.0)

Genes assigned to this bin (2):
- BolC1t02332H
- BolC2t08248H

MapMan bin: External stimuli response > temperature > cold response > cold sensor (COLD1)
Identifier: 26.4.3.1
Parent bin: External stimuli response > temperature > cold response
